# Taurine and hypotaurine metabolism - Pan troglodytes (chimpanzee)
KEGG pathway ptr00430
Organism: Pan troglodytes (chimpanzee) (Eukaryotes > Animals > Mammals > Primates)
The steps and any description are KEGG's general ones. This genome's genes are matched to them by orthology.
Class: Metabolism > Metabolism of other amino acids

[Reactions]
- L-Cysteine => 3-Sulfino-L-alanine. L-Cysteine + Oxygen <=> 3-Sulfino-L-alanine (R00893, EC 1.13.11.20). Catalysed by cysteine dioxygenase: CDO1 (462010).
- L-Cysteate => Taurine. L-Cysteate <=> Taurine + CO2 (R01682, EC 4.1.1.15, 4.1.1.29). Catalysed by glutamate decarboxylase: GAD2 (466026), GAD1 (468557); sulfinoalanine decarboxylase / aspartate 1-decarboxylase: GADL1 (470777), CSAD (100612110).
- Taurine => 5-L-Glutamyl-taurine. (5-L-Glutamyl)-peptide + Taurine <=> Peptide + 5-L-Glutamyl-taurine (R01687, EC 2.3.2.2). Catalysed by gamma-glutamyltranspeptidase / glutathione hydrolase: GGT7 (458194), GGT6 (454447); gamma-glutamyltranspeptidase / glutathione hydrolase / leukotriene-C4 hydrolase: GGT1 (470168), GGT5 (458711), GGTLC1 (743622), 100610580, GGTLC2 (107966459), GGT2P (748760), 749018.
- Taurine => Taurocholate. Choloyl-CoA + Taurine <=> CoA + Taurocholate (R03720, EC 2.3.1.65). Catalysed by bile acid-CoA:amino acid N-acyltransferase: BAAT (472997).
- 3-Sulfino-L-alanine => Hypotaurine. 3-Sulfino-L-alanine <=> Hypotaurine + CO2 (R02466, EC 4.1.1.15, 4.1.1.29). Catalysed by glutamate decarboxylase: GAD2, GAD1; sulfinoalanine decarboxylase / aspartate 1-decarboxylase: GADL1, CSAD.
- Hypotaurine => Taurine. Hypotaurine + NADPH + H+ + Oxygen <=> Taurine + NADP+ + H2O (R12959, EC 1.8.1.-). Catalysed by dimethylaniline monooxygenase (N-oxide forming) / hypotaurine monooxygenase: FMO2 (449587), FMO1 (456444), FMO4 (456443), FMO5 (469472), 469579, 469566, FMO3 (457505).
- Cysteamine => Hypotaurine. Cysteamine + Oxygen <=> Hypotaurine (R02467, EC 1.13.11.19). Catalysed by cysteamine dioxygenase: ADO (748534).
